Organism: Cyanobacterium aponinum PCC 10605, genome GCF_000317675.1 (Cyanobacteriota); 14 of 15 orthologous groups of one pathway present.

- NuoB, NADH:ubiquinone oxidoreductase 20 kD subunit (chain B) or related Fe-S oxidoreductase (COG0377; EC 7.1.1.2): CYAN10605_RS07070 (WP_015219252.1, 246 aa)
  a ubiquinone + NADH + 5 H(+)(in) = a ubiquinol + NAD(+) + 4 H(+)(out)
- NuoD, NADH:ubiquinone oxidoreductase 49 kD subunit (chain D) (COG0649; EC 7.1.1.2): CYAN10605_RS16545 (WP_015221093.1, 394 aa)
  a ubiquinone + NADH + 5 H(+)(in) = a ubiquinol + NAD(+) + 4 H(+)(out)
- NuoK, NADH:ubiquinone oxidoreductase subunit 11 or 4L (chain K) (COG0713; EC 7.1.1.2): CYAN10605_RS08110 (WP_206536274.1, 101 aa)
  a ubiquinone + NADH + 5 H(+)(in) = a ubiquinol + NAD(+) + 4 H(+)(out)
- NuoA, NADH:ubiquinone oxidoreductase subunit 3 (chain A) (COG0838; EC 7.1.1.2): CYAN10605_RS07075 (WP_015219253.1, 120 aa)
  a ubiquinone + NADH + 5 H(+)(in) = a ubiquinol + NAD(+) + 4 H(+)(out)
- NuoJ, NADH:ubiquinone oxidoreductase subunit 6 (chain J) (COG0839; EC 7.1.1.2): CYAN10605_RS08115 (WP_015219458.1, 205 aa)
  a ubiquinone + NADH + 5 H(+)(in) = a ubiquinol + NAD(+) + 4 H(+)(out)
- NuoC, NADH:ubiquinone oxidoreductase 27 kD subunit (chain C) (COG0852; EC 7.1.1.2): CYAN10605_RS07065 (WP_015219251.1, 183 aa)
  a ubiquinone + NADH + 5 H(+)(in) = a ubiquinol + NAD(+) + 4 H(+)(out)
- NuoH, NADH:ubiquinone oxidoreductase subunit 1 (chain H) (COG1005; EC 7.1.1.2): CYAN10605_RS03150 (WP_015218493.1, 372 aa)
  a ubiquinone + NADH + 5 H(+)(in) = a ubiquinol + NAD(+) + 4 H(+)(out)
- NuoN, NADH:ubiquinone oxidoreductase subunit 2 (chain N) (COG1007; EC 7.1.1.2): CYAN10605_RS16835 (WP_015221150.1, 525 aa)
  a ubiquinone + NADH + 5 H(+)(in) = a ubiquinol + NAD(+) + 4 H(+)(out)
- NuoM, NADH:ubiquinone oxidoreductase subunit 4 (chain M) (COG1008; EC 7.1.1.2): CYAN10605_RS06630 (WP_015219169.1, 503 aa), CYAN10605_RS07720 (WP_015219378.1, 525 aa), CYAN10605_RS13195 (WP_015220448.1, 527 aa), CYAN10605_RS14900 (WP_015220771.1, 504 aa), CYAN10605_RS16650 (WP_015221113.1, 549 aa)
  a ubiquinone + NADH + 5 H(+)(in) = a ubiquinol + NAD(+) + 4 H(+)(out)
- NuoL, Membrane H+-translocase/NADH:ubiquinone oxidoreductase subunit 5 (chain L)/Multisubunit Na+/H+ antiporter, MnhA subunit (COG1009; EC 7.1.1.2): CYAN10605_RS06515 (WP_015219146.1, 667 aa), CYAN10605_RS06625 (WP_015219168.1, 629 aa), CYAN10605_RS14895 (WP_015220770.1, 606 aa)
  a ubiquinone + NADH + 5 H(+)(in) = a ubiquinol + NAD(+) + 4 H(+)(out)
- NuoG, NADH dehydrogenase/NADH:ubiquinone oxidoreductase 75 kD subunit (chain G) (COG1034; EC 7.1.1.2): CYAN10605_RS17245 (WP_015221225.1, 238 aa)
  a ubiquinone + NADH + 5 H(+)(in) = a ubiquinol + NAD(+) + 4 H(+)(out)
- NuoI, Formate hydrogenlyase subunit 6/NADH:ubiquinone oxidoreductase 23 kD subunit (chain I) (COG1143; EC 7.1.1.2): CYAN10605_RS03765 (WP_041922657.1, 75 aa), CYAN10605_RS08120 (WP_015219459.1, 191 aa), CYAN10605_RS08705 (WP_015219574.1, 134 aa)
  a ubiquinone + NADH + 5 H(+)(in) = a ubiquinol + NAD(+) + 4 H(+)(out)
- NuoF, NADH:ubiquinone oxidoreductase, NADH-binding 51 kD subunit (chain F) (COG1894; EC 7.1.1.2): CYAN10605_RS17235 (WP_015221223.1, 529 aa)
  a ubiquinone + NADH + 5 H(+)(in) = a ubiquinol + NAD(+) + 4 H(+)(out)
- NuoE, NADH:ubiquinone oxidoreductase 24 kD subunit (chain E) (COG1905; EC 7.1.1.2): CYAN10605_RS08690 (WP_277422502.1, 95 aa), CYAN10605_RS17230 (WP_190275004.1, 168 aa), CYAN10605_RS17235 (WP_015221223.1, 529 aa)
  a ubiquinone + NADH + 5 H(+)(in) = a ubiquinol + NAD(+) + 4 H(+)(out)
Not found in this genome: NDUFA12 (COG3761)

Pathway or system: NADH dehydrogenase.
